Organism: Solanum tuberosum
Source: MapMan bin assignment (PLAZA 5.0)

Component alpha (2):
LOC102591286, LOC102591894

Component beta (3):
- LOC102597292 (protein Dr1 homolog)
- LOC102598701 (protein Dr1 homolog)
- LOC102600380 (protein Dr1 homolog)

MapMan bin: RNA biosynthesis > RNA polymerase II-dependent transcription > transcription initiation > TATA box-binding protein (TBP) regulation > NC2 regulator heterodimer
Identifier: 15.3.3.6.1
Parent bin: RNA biosynthesis > RNA polymerase II-dependent transcription > transcription initiation > TATA box-binding protein (TBP) regulation
Child terms with annotated genes: RNA biosynthesis > RNA polymerase II-dependent transcription > transcription initiation > TATA box-binding protein (TBP) regulation > NC2 regulator heterodimer > component alpha (2); RNA biosynthesis > RNA polymerase II-dependent transcription > transcription initiation > TATA box-binding protein (TBP) regulation > NC2 regulator heterodimer > component beta (3)
